Starch and sucrose metabolism in Cohnella kolymensis VKM B 2846
Subsystem of EMBL GEMs Cohnella kolymensis VKM B 2846, a genome-scale metabolic model of Cohnella kolymensis VKM B 2846. It holds 3 reactions and 2 genes.
The model file names no subsystems; reactions are grouped by the subsystem or pathway that their identifiers have in BiGG, VMH, KEGG or MetaCyc, so a group may be only a fragment of its pathway.

1. Beta-glucoside kinase
   ATP + H2O + Cellobiose -> ADP + D-Glucose 6-phosphate + D-Glucose + H+  (cytosol)

2. Alpha glucosidase, EC 3.2.1.20
   H2O + Maltose -> 2 D-Glucose  (cytosol)
   Genes: WP_041067888.1

3. Maltose phosphorylase, EC 2.4.1.8
   Maltose + Phosphate -> D-Glucose + Beta D Glucose 1 phosphate  (cytosol)
   Genes: WP_041065046.1